Organism: Prosthecobacter vanneervenii. Proteins placed by automatic annotation (unreviewed entries).

Sub-pathway: FMN from riboflavin (ATP route)
Step 1 of 1: riboflavin kinase (EC 2.7.1.26); FAD synthase (EC 2.7.7.2). Genes: HNQ65_002566 (A0A7W7YB68)
  riboflavin + ATP = FMN + ADP + H(+) [RHEA:14357]
  FMN + ATP + H(+) = FAD + diphosphate [RHEA:17237]

Pathway: FMN biosynthesis (cofactor biosynthesis) in Prosthecobacter vanneervenii.
